Regulon: Gorai.002G240500 targets (part 1 of 2)
Species: Gossypium raimondii
Database: PlantRegMap
Method: promoter scan with the factor's binding motif, no further support

Genes with the motif in their promoter (2313):
Gorai.008G068700, Gorai.004G054300, Gorai.008G198000, Gorai.005G255600, Gorai.009G123800, Gorai.006G007900, Gorai.005G268800, Gorai.001G071800, Gorai.005G204700, Gorai.009G332400, Gorai.002G052400, Gorai.007G037800, Gorai.007G340000, Gorai.011G208400, Gorai.009G282100, Gorai.008G084200, Gorai.008G133600, Gorai.007G362100, Gorai.009G197300, Gorai.009G222200, Gorai.008G202900, Gorai.002G120600, Gorai.002G248300, Gorai.008G226700, Gorai.005G147500,
Gorai.004G112800, Gorai.013G206800, Gorai.006G113700, Gorai.003G062400, Gorai.005G201300, Gorai.009G348200, Gorai.007G065000, Gorai.008G014100, Gorai.007G005900, Gorai.013G071700, Gorai.007G137300, Gorai.006G037200, Gorai.004G035200, Gorai.009G125800, Gorai.008G229500, Gorai.007G208800, Gorai.001G222300, Gorai.005G161000, Gorai.001G239600, Gorai.002G155100, Gorai.008G178700, Gorai.001G143200, Gorai.013G133200, Gorai.005G267800, Gorai.013G246900,
Gorai.001G175100, Gorai.010G235900, Gorai.011G162300, Gorai.009G135300, Gorai.009G035900, Gorai.005G042900, Gorai.005G044800, Gorai.002G094300, Gorai.001G219800, Gorai.006G023800, Gorai.012G164000, Gorai.001G126700, Gorai.006G157900, Gorai.007G152500, Gorai.004G184100, Gorai.007G303000, Gorai.007G101400, Gorai.012G001000, Gorai.007G082800, Gorai.002G187200, Gorai.013G228600, Gorai.004G031300, Gorai.008G134300, Gorai.007G200900, Gorai.010G094500,
Gorai.003G047800, Gorai.008G095100, Gorai.012G077800, Gorai.010G005000, Gorai.013G053500, Gorai.013G109400, Gorai.003G162100, Gorai.009G234900, Gorai.010G187200, Gorai.013G189100, Gorai.007G117200, Gorai.001G033700, Gorai.013G082400, Gorai.011G001000, Gorai.013G259800, Gorai.010G168300, Gorai.004G273300, Gorai.004G058100, Gorai.002G011800, Gorai.009G152800, Gorai.009G289000, Gorai.006G031300, Gorai.009G346000, Gorai.002G249200, Gorai.010G006100,
Gorai.001G275000, Gorai.007G156200, Gorai.006G273800, Gorai.009G083900, Gorai.008G275400, Gorai.007G181800, Gorai.013G260900, Gorai.005G102400, Gorai.004G267100, Gorai.013G251200, Gorai.007G183800, Gorai.006G232600, Gorai.012G061500, Gorai.003G078800, Gorai.013G245500, Gorai.002G022400, Gorai.010G200600, Gorai.013G048400, Gorai.004G115200, Gorai.002G253200, Gorai.009G450100, Gorai.007G165900, Gorai.007G299700, Gorai.013G157000, Gorai.008G154100,
Gorai.006G265300, Gorai.009G438000, Gorai.007G028400, Gorai.005G218800, Gorai.004G106700, Gorai.007G107600, Gorai.012G107500, Gorai.006G048400, Gorai.005G061300, Gorai.011G268700, Gorai.009G134900, Gorai.002G076600, Gorai.003G100800, Gorai.008G215000, Gorai.013G197600, Gorai.007G104000, Gorai.008G219800, Gorai.001G249600, Gorai.011G062900, Gorai.003G040600, Gorai.004G007100, Gorai.010G238500, Gorai.007G342400, Gorai.008G167100, Gorai.011G009900,
Gorai.009G123900, Gorai.004G260700, Gorai.008G161200, Gorai.009G416400, Gorai.011G199600, Gorai.002G144900, Gorai.009G006100, Gorai.008G031000, Gorai.008G010100, Gorai.007G099100, Gorai.010G213600, Gorai.013G165800, Gorai.009G273800, Gorai.001G156900, Gorai.011G023400, Gorai.008G005400, Gorai.010G205500, Gorai.008G008500, Gorai.013G003000, Gorai.006G180400, Gorai.012G003400, Gorai.013G172200, Gorai.N006900, Gorai.011G009300, Gorai.011G018700,
Gorai.006G029500, Gorai.009G025300, Gorai.007G156000, Gorai.013G011400, Gorai.013G176500, Gorai.006G260000, Gorai.011G061500, Gorai.009G108600, Gorai.008G037600, Gorai.009G337200, Gorai.001G079800, Gorai.011G020000, Gorai.007G342200, Gorai.013G092000, Gorai.005G235400, Gorai.003G124000, Gorai.012G057800, Gorai.005G177200, Gorai.012G063000, Gorai.013G167500, Gorai.003G030100, Gorai.009G237900, Gorai.008G091700, Gorai.008G090400, Gorai.007G376000,
Gorai.011G235900, Gorai.009G351300, Gorai.009G201900, Gorai.012G154800, Gorai.004G141600, Gorai.001G157400, Gorai.008G229700, Gorai.005G127300, Gorai.007G092400, Gorai.003G186500, Gorai.002G095100, Gorai.011G186600, Gorai.009G377600, Gorai.004G004700, Gorai.009G257700, Gorai.009G039500, Gorai.007G113000, Gorai.012G001300, Gorai.004G022300, Gorai.013G093600, Gorai.011G286700, Gorai.006G237400, Gorai.011G127000, Gorai.002G025500, Gorai.009G235500,
Gorai.011G045700, Gorai.006G146300, Gorai.009G212200, Gorai.004G241400, Gorai.003G113300, Gorai.007G101700, Gorai.010G110000, Gorai.009G150800, Gorai.004G154600, Gorai.011G143200, Gorai.009G188000, Gorai.009G026700, Gorai.003G054600, Gorai.005G066600, Gorai.006G116600, Gorai.010G157000, Gorai.007G341000, Gorai.009G307300, Gorai.009G409200, Gorai.011G100200, Gorai.009G040300, Gorai.007G311800, Gorai.004G193300, Gorai.009G100700, Gorai.003G081600,
Gorai.013G259500, Gorai.011G095600, Gorai.013G125800, Gorai.013G219500, Gorai.003G093100, Gorai.006G242600, Gorai.006G189800, Gorai.001G074300, Gorai.004G133400, Gorai.004G177700, Gorai.001G009800, Gorai.009G455700, Gorai.008G282600, Gorai.011G182100, Gorai.007G021600, Gorai.007G375600, Gorai.012G072600, Gorai.005G208300, Gorai.013G225200, Gorai.012G066100, Gorai.003G009400, Gorai.003G100700, Gorai.006G273500, Gorai.013G121100, Gorai.001G146200,
Gorai.009G191800, Gorai.004G191000, Gorai.002G174600, Gorai.011G212400, Gorai.011G174000, Gorai.010G051600, Gorai.002G043200, Gorai.011G264700, Gorai.002G139200, Gorai.011G264400, Gorai.010G035400, Gorai.002G023000, Gorai.002G068900, Gorai.008G281100, Gorai.002G239400, Gorai.002G081300, Gorai.009G100900, Gorai.007G010100, Gorai.008G032900, Gorai.009G304200, Gorai.008G151200, Gorai.006G000200, Gorai.012G174200, Gorai.011G187700, Gorai.006G053000,
Gorai.002G268400, Gorai.007G068200, Gorai.008G058300, Gorai.011G263300, Gorai.011G266100, Gorai.011G256100, Gorai.007G225800, Gorai.010G130000, Gorai.002G236100, Gorai.007G109000, Gorai.001G053000, Gorai.006G057100, Gorai.003G149000, Gorai.008G149400, Gorai.010G218400, Gorai.011G101400, Gorai.002G105900, Gorai.011G189600, Gorai.005G087000, Gorai.011G161900, Gorai.006G210900, Gorai.002G089600, Gorai.012G172700, Gorai.007G375800, Gorai.001G112500,
Gorai.010G099300, Gorai.002G203400, Gorai.008G211500, Gorai.004G020100, Gorai.003G147900, Gorai.001G072000, Gorai.010G239700, Gorai.006G136300, Gorai.008G018300, Gorai.007G193600, Gorai.005G217400, Gorai.013G109600, Gorai.004G109500, Gorai.010G076700, Gorai.007G076700, Gorai.008G293600, Gorai.008G198100, Gorai.008G099400, Gorai.008G101500, Gorai.006G100900, Gorai.013G023000, Gorai.005G144000, Gorai.001G017300, Gorai.006G183800, Gorai.011G048500,
Gorai.009G132200, Gorai.001G059900, Gorai.007G056900, Gorai.002G047200, Gorai.003G008500, Gorai.008G215300, Gorai.001G108600, Gorai.007G006300, Gorai.001G129700, Gorai.006G176200, Gorai.008G260200, Gorai.011G172300, Gorai.007G122700, Gorai.008G167300, Gorai.008G023700, Gorai.007G325300, Gorai.009G101400, Gorai.006G244800, Gorai.010G199100, Gorai.006G196200, Gorai.013G033200, Gorai.003G004500, Gorai.010G070100, Gorai.009G183200, Gorai.011G207400,
Gorai.007G038600, Gorai.013G205400, Gorai.011G129500, Gorai.001G269100, Gorai.001G229300, Gorai.010G124000, Gorai.004G009700, Gorai.008G103200, Gorai.006G220400, Gorai.005G048800, Gorai.012G180900, Gorai.004G197800, Gorai.008G286800, Gorai.009G119900, Gorai.004G010100, Gorai.001G184600, Gorai.012G116100, Gorai.011G038300, Gorai.013G103300, Gorai.008G114900, Gorai.006G242300, Gorai.013G260300, Gorai.003G085200, Gorai.006G003100, Gorai.006G142500,
Gorai.007G252500, Gorai.009G184400, Gorai.001G179300, Gorai.011G114200, Gorai.004G125000, Gorai.008G139400, Gorai.013G078800, Gorai.011G193800, Gorai.002G183700, Gorai.009G181100, Gorai.011G147600, Gorai.002G088300, Gorai.003G103100, Gorai.004G132700, Gorai.007G364000, Gorai.001G053400, Gorai.001G133600, Gorai.013G057600, Gorai.013G187900, Gorai.007G010200, Gorai.010G085300, Gorai.004G040600, Gorai.009G410700, Gorai.009G221400, Gorai.007G259700,
Gorai.001G151000, Gorai.009G033500, Gorai.009G198300, Gorai.003G108100, Gorai.002G183500, Gorai.010G195300, Gorai.007G275800, Gorai.005G009100, Gorai.012G092600, Gorai.012G124700, Gorai.005G126700, Gorai.008G192400, Gorai.010G236300, Gorai.008G111400, Gorai.012G044200, Gorai.007G240600, Gorai.011G220400, Gorai.003G056500, Gorai.002G252200, Gorai.009G410900, Gorai.001G027900, Gorai.009G417500, Gorai.009G372100, Gorai.007G105100, Gorai.007G299200,
Gorai.005G242000, Gorai.003G163900, Gorai.006G239000, Gorai.009G391600, Gorai.006G204900, Gorai.011G182700, Gorai.004G124500, Gorai.004G219000, Gorai.004G239500, Gorai.012G061100, Gorai.008G079700, Gorai.012G077900, Gorai.009G441100, Gorai.007G294000, Gorai.002G099100, Gorai.008G211600, Gorai.011G052500, Gorai.007G026700, Gorai.007G192000, Gorai.008G211200, Gorai.003G047600, Gorai.003G176600, Gorai.002G157200, Gorai.009G361300, Gorai.005G091700,
Gorai.007G162000, Gorai.009G085300, Gorai.001G062300, Gorai.002G124400, Gorai.003G162800, Gorai.005G157200, Gorai.013G158700, Gorai.003G175900, Gorai.007G050600, Gorai.007G078000, Gorai.004G048800, Gorai.005G040400, Gorai.011G070100, Gorai.001G177500, Gorai.001G235800, Gorai.001G198100, Gorai.003G128400, Gorai.009G122900, Gorai.012G019200, Gorai.010G201300, Gorai.009G019900, Gorai.009G114500, Gorai.010G215200, Gorai.006G075500, Gorai.008G217900,
Gorai.001G265300, Gorai.006G012100, Gorai.013G132700, Gorai.007G002700, Gorai.009G291800, Gorai.008G112800, Gorai.002G167700, Gorai.010G086700, Gorai.005G141800, Gorai.008G236800, Gorai.001G231200, Gorai.013G090100, Gorai.004G245400, Gorai.013G043700, Gorai.003G039200, Gorai.004G180000, Gorai.007G247500, Gorai.006G190300, Gorai.006G157500, Gorai.004G067900, Gorai.002G202100, Gorai.001G112200, Gorai.001G201800, Gorai.012G149100, Gorai.007G205700,
Gorai.006G209400, Gorai.009G062900, Gorai.007G258400, Gorai.009G161100, Gorai.001G074100, Gorai.008G110600, Gorai.006G255900, Gorai.009G367900, Gorai.006G020500, Gorai.006G162300, Gorai.001G115600, Gorai.011G131600, Gorai.013G111100, Gorai.008G272300, Gorai.005G060800, Gorai.012G150900, Gorai.009G238900, Gorai.003G162400, Gorai.009G173800, Gorai.009G410300, Gorai.001G028200, Gorai.013G129200, Gorai.009G300000, Gorai.004G210600, Gorai.007G232400,
Gorai.004G154400, Gorai.004G222600, Gorai.009G338600, Gorai.005G065800, Gorai.009G064100, Gorai.007G319400, Gorai.001G230900, Gorai.009G062300, Gorai.010G080400, Gorai.003G102300, Gorai.003G037400, Gorai.004G032700, Gorai.007G375000, Gorai.011G210600, Gorai.009G438300, Gorai.006G076500, Gorai.007G374800, Gorai.010G077600, Gorai.010G112400, Gorai.007G366300, Gorai.004G280600, Gorai.010G207600, Gorai.008G164400, Gorai.008G115900, Gorai.003G170600,
Gorai.007G105700, Gorai.009G086300, Gorai.001G038700, Gorai.001G188100, Gorai.007G160300, Gorai.005G237500, Gorai.004G092800, Gorai.001G089200, Gorai.005G126100, Gorai.003G107300, Gorai.009G216000, Gorai.001G238600, Gorai.011G082500, Gorai.008G283500, Gorai.003G176000, Gorai.008G074300, Gorai.003G086000, Gorai.004G183200, Gorai.013G107300, Gorai.006G073400, Gorai.008G280000, Gorai.009G239500, Gorai.001G158500, Gorai.008G165400, Gorai.005G168500,
Gorai.013G265800, Gorai.013G258800, Gorai.008G267600, Gorai.011G295400, Gorai.004G261100, Gorai.003G109600, Gorai.005G244800, Gorai.008G050700, Gorai.010G092500, Gorai.009G200100, Gorai.002G232700, Gorai.011G270300, Gorai.009G359700, Gorai.001G179100, Gorai.006G225900, Gorai.013G127400, Gorai.006G102100, Gorai.002G153000, Gorai.001G260200, Gorai.007G337300, Gorai.003G143800, Gorai.003G118200, Gorai.005G093700, Gorai.001G238000, Gorai.010G219500,
Gorai.007G113900, Gorai.009G142500, Gorai.007G201900, Gorai.009G172600, Gorai.010G167000, Gorai.002G119600, Gorai.001G092000, Gorai.002G060000, Gorai.005G266400, Gorai.007G100200, Gorai.008G176300, Gorai.007G173100, Gorai.009G421400, Gorai.007G033100, Gorai.007G256300, Gorai.007G336600, Gorai.006G066700, Gorai.004G235500, Gorai.006G032600, Gorai.005G243200, Gorai.010G032700, Gorai.013G261000, Gorai.002G085500, Gorai.013G149500, Gorai.002G129700,
Gorai.003G058100, Gorai.007G010600, Gorai.009G035700, Gorai.001G072200, Gorai.008G282000, Gorai.007G196300, Gorai.004G131800, Gorai.013G097200, Gorai.009G317000, Gorai.013G084500, Gorai.008G053700, Gorai.002G026700, Gorai.009G286200, Gorai.001G098300, Gorai.002G225000, Gorai.003G186600, Gorai.005G163700, Gorai.002G226700, Gorai.009G009500, Gorai.002G137100, Gorai.013G053800, Gorai.013G161300, Gorai.009G341000, Gorai.007G307600, Gorai.008G274800,
Gorai.007G049000, Gorai.008G191100, Gorai.011G074000, Gorai.005G136800, Gorai.004G107900, Gorai.007G189800, Gorai.012G166700, Gorai.002G040300, Gorai.011G181000, Gorai.005G243000, Gorai.007G164700, Gorai.007G334900, Gorai.006G105800, Gorai.001G010500, Gorai.005G267200, Gorai.008G225100, Gorai.009G021800, Gorai.005G008900, Gorai.002G248700, Gorai.008G011200, Gorai.007G016800, Gorai.005G262500, Gorai.006G188200, Gorai.006G175400, Gorai.009G447000,
Gorai.008G243900, Gorai.010G240000, Gorai.002G091000, Gorai.008G060300, Gorai.006G159500, Gorai.010G089100, Gorai.008G294400, Gorai.005G183200, Gorai.009G299100, Gorai.011G184800, Gorai.009G203800, Gorai.009G252900, Gorai.005G175700, Gorai.002G030200, Gorai.004G122300, Gorai.008G293200, Gorai.007G279300, Gorai.006G194400, Gorai.013G107700, Gorai.008G203100, Gorai.010G128400, Gorai.008G174100, Gorai.011G015900, Gorai.011G223700, Gorai.004G285200,
Gorai.009G408700, Gorai.011G059700, Gorai.003G007300, Gorai.009G366800, Gorai.010G215500, Gorai.013G223800, Gorai.001G176500, Gorai.009G358400, Gorai.001G070700, Gorai.013G249200, Gorai.010G023400, Gorai.004G255200, Gorai.009G144200, Gorai.001G013000, Gorai.005G073500, Gorai.008G222400, Gorai.012G142800, Gorai.010G079700, Gorai.007G300900, Gorai.007G055600, Gorai.006G200500, Gorai.009G251500, Gorai.010G212100, Gorai.006G172000, Gorai.005G211200,
Gorai.008G220900, Gorai.004G030900, Gorai.002G095400, Gorai.012G182000, Gorai.009G341900, Gorai.002G111600, Gorai.013G252300, Gorai.003G100500, Gorai.002G080700, Gorai.009G091200, Gorai.001G052700, Gorai.011G012800, Gorai.004G143600, Gorai.011G194600, Gorai.011G206600, Gorai.006G217500, Gorai.008G269500, Gorai.012G161300, Gorai.010G014300, Gorai.009G319700, Gorai.010G044900, Gorai.005G227800, Gorai.008G282800, Gorai.013G242300, Gorai.013G189600,
Gorai.004G117400, Gorai.010G190100, Gorai.005G191700, Gorai.005G052400, Gorai.002G066400, Gorai.008G052600, Gorai.012G064200, Gorai.009G001100, Gorai.009G088300, Gorai.007G094200, Gorai.001G061000, Gorai.009G251400, Gorai.001G272000, Gorai.008G199800, Gorai.001G127100, Gorai.004G007900, Gorai.004G109400, Gorai.008G264600, Gorai.009G202900, Gorai.009G018800, Gorai.011G066000, Gorai.006G194500, Gorai.006G158400, Gorai.002G026800, Gorai.001G216500,
Gorai.001G191200, Gorai.007G203400, Gorai.013G192100, Gorai.002G093700, Gorai.008G224800, Gorai.002G014700, Gorai.004G263500, Gorai.004G139400, Gorai.011G029400, Gorai.003G150000, Gorai.007G331700, Gorai.009G217100, Gorai.008G013800, Gorai.005G196900, Gorai.003G065700, Gorai.008G241800, Gorai.009G295900, Gorai.011G075200, Gorai.008G011100, Gorai.007G344000, Gorai.004G010000, Gorai.005G167400, Gorai.003G021000, Gorai.006G126500, Gorai.006G179800,
Gorai.001G082500, Gorai.010G231900, Gorai.010G024600, Gorai.006G211600, Gorai.010G171000, Gorai.008G148300, Gorai.009G253600, Gorai.010G229300, Gorai.012G114300, Gorai.003G071800, Gorai.006G164200, Gorai.009G037400, Gorai.001G179500, Gorai.010G079600, Gorai.004G265200, Gorai.008G268300, Gorai.008G151400, Gorai.009G035300, Gorai.006G031600, Gorai.009G372700, Gorai.011G111100, Gorai.012G091500, Gorai.006G094000, Gorai.009G030200, Gorai.008G136400,
Gorai.009G262900, Gorai.007G053900, Gorai.013G071300, Gorai.002G130200, Gorai.005G262000, Gorai.002G015500, Gorai.011G003800, Gorai.002G039500, Gorai.013G149200, Gorai.008G037200, Gorai.006G099100, Gorai.007G235100, Gorai.004G018000, Gorai.011G145500, Gorai.002G143500, Gorai.011G093400, Gorai.013G258300, Gorai.011G276300, Gorai.010G067900, Gorai.005G230800, Gorai.008G093600, Gorai.008G258000, Gorai.003G167800, Gorai.007G046900, Gorai.013G010700,
Gorai.011G113800, Gorai.013G234200, Gorai.009G101000, Gorai.001G082600, Gorai.006G089900, Gorai.005G180700, Gorai.009G227500, Gorai.004G046200, Gorai.013G042500, Gorai.006G047900, Gorai.004G121400, Gorai.008G204300, Gorai.010G253500, Gorai.011G002700, Gorai.009G089900, Gorai.003G178800, Gorai.005G129700, Gorai.002G039300, Gorai.001G204500, Gorai.002G162200, Gorai.002G054400, Gorai.009G037100, Gorai.004G107400, Gorai.008G084400, Gorai.006G201600,
Gorai.001G010300, Gorai.010G118100, Gorai.009G053100, Gorai.011G209700, Gorai.011G230200, Gorai.008G280700, Gorai.013G091200, Gorai.002G082200, Gorai.009G318800, Gorai.011G170300, Gorai.001G274600, Gorai.001G045800, Gorai.005G172100, Gorai.012G020400, Gorai.007G321900, Gorai.007G297200, Gorai.009G289100, Gorai.012G151300, Gorai.005G231600, Gorai.012G142900, Gorai.011G245000, Gorai.007G256800, Gorai.004G058300, Gorai.001G211000, Gorai.009G180300,
Gorai.001G122200, Gorai.010G087900, Gorai.013G099500, Gorai.011G204600, Gorai.006G103800, Gorai.002G220300, Gorai.009G421200, Gorai.002G124500, Gorai.013G206900, Gorai.N006500, Gorai.004G030300, Gorai.011G133600, Gorai.001G062000, Gorai.005G028300, Gorai.006G008800, Gorai.010G034700, Gorai.011G109000, Gorai.007G044600, Gorai.007G191700, Gorai.001G103500, Gorai.007G028800, Gorai.006G184700, Gorai.007G166100, Gorai.002G228500, Gorai.009G178700,
Gorai.012G142300, Gorai.008G086600, Gorai.008G022500, Gorai.007G156700, Gorai.001G034200, Gorai.005G001500, Gorai.002G153900, Gorai.002G248800, Gorai.002G228100, Gorai.004G253900, Gorai.012G036700, Gorai.011G092700, Gorai.005G075700, Gorai.013G179800, Gorai.008G131800, Gorai.013G216000, Gorai.001G259400, Gorai.012G161200, Gorai.006G198500, Gorai.002G216900, Gorai.005G265200, Gorai.005G183300, Gorai.001G236600, Gorai.013G226400, Gorai.009G220300,
Gorai.013G198400, Gorai.011G122400, Gorai.006G122000, Gorai.005G159500, Gorai.009G219300, Gorai.004G175600, Gorai.009G061600, Gorai.005G136200, Gorai.004G098000, Gorai.006G104500, Gorai.010G052900, Gorai.008G259000, Gorai.009G430800, Gorai.010G186300, Gorai.009G033900, Gorai.003G128100, Gorai.003G058400, Gorai.001G037800, Gorai.001G242100, Gorai.012G055100, Gorai.009G340700, Gorai.009G230700, Gorai.010G074600, Gorai.009G272900, Gorai.002G078800,
Gorai.013G162400, Gorai.013G263100, Gorai.002G083700, Gorai.011G047800, Gorai.004G218200, Gorai.008G006100, Gorai.009G073100, Gorai.013G025700, Gorai.012G022000, Gorai.009G329500, Gorai.010G091700, Gorai.007G103700, Gorai.011G027500, Gorai.008G028300, Gorai.009G211100, Gorai.007G204400, Gorai.005G198400, Gorai.007G123700, Gorai.009G427800, Gorai.008G084500, Gorai.004G183400, Gorai.006G209900, Gorai.008G026800, Gorai.012G083500, Gorai.004G226200,
Gorai.013G222700, Gorai.006G246800, Gorai.013G199200, Gorai.001G015400, Gorai.001G063800, Gorai.010G088100, Gorai.011G151800, Gorai.005G114600, Gorai.011G089000, Gorai.001G020000, Gorai.009G096200, Gorai.001G089300, Gorai.001G039500, Gorai.001G003600, Gorai.001G240000, Gorai.011G081700, Gorai.007G106400, Gorai.007G218000, Gorai.008G106300, Gorai.004G046300, Gorai.013G147200, Gorai.001G140100, Gorai.003G073100, Gorai.013G195700, Gorai.010G109700,
Gorai.011G111800, Gorai.011G153300, Gorai.N021800, Gorai.005G231300, Gorai.005G115800, Gorai.012G114400, Gorai.004G075500, Gorai.007G233500, Gorai.005G106000, Gorai.010G123700, Gorai.009G246000, Gorai.009G134300, Gorai.008G011500, Gorai.007G368500, Gorai.002G156800, Gorai.009G214700, Gorai.012G116800, Gorai.007G033000, Gorai.013G150000, Gorai.008G108300, Gorai.002G073700, Gorai.006G107400, Gorai.009G219600, Gorai.007G012600, Gorai.013G160400,
Gorai.010G047700, Gorai.004G237600, Gorai.010G118900, Gorai.005G185200, Gorai.005G202000, Gorai.003G015800, Gorai.009G149300, Gorai.005G253800, Gorai.009G391700, Gorai.006G124400, Gorai.001G157000, Gorai.007G096900, Gorai.007G176700, Gorai.003G098300, Gorai.005G150000, Gorai.007G057100, Gorai.005G005400, Gorai.007G047300, Gorai.006G187600, Gorai.013G019600, Gorai.008G003900, Gorai.012G103800, Gorai.008G296300, Gorai.012G002200, Gorai.010G162400,
Gorai.005G169000, Gorai.005G159700, Gorai.007G366500, Gorai.003G018100, Gorai.005G061500, Gorai.010G047300, Gorai.007G314800, Gorai.009G243700, Gorai.007G158200, Gorai.004G068900, Gorai.008G252300, Gorai.007G064500, Gorai.001G180900, Gorai.004G032600, Gorai.010G018400, Gorai.007G048500, Gorai.008G091600, Gorai.006G267800, Gorai.007G138000, Gorai.002G218000, Gorai.010G048500, Gorai.001G034700, Gorai.013G174900, Gorai.002G070200, Gorai.001G139200,
Gorai.009G212600, Gorai.005G043200, Gorai.012G104900, Gorai.005G203800, Gorai.012G154300, Gorai.005G079200, Gorai.009G297700, Gorai.009G075500, Gorai.009G335800, Gorai.002G125100, Gorai.009G295600, Gorai.004G114100, Gorai.001G242800, Gorai.006G217400, Gorai.004G002200, Gorai.011G175300, Gorai.011G194100, Gorai.004G203900, Gorai.001G181400, Gorai.005G152400, Gorai.012G142700, Gorai.006G010000, Gorai.002G054300, Gorai.004G161200, Gorai.011G211700,
Gorai.013G151900, Gorai.009G413000, Gorai.010G142300, Gorai.001G050800, Gorai.005G036200, Gorai.005G088800, Gorai.009G224300, Gorai.005G167200, Gorai.013G221200, Gorai.004G153100, Gorai.009G169500, Gorai.012G154600, Gorai.010G067700, Gorai.007G255700, Gorai.003G019100, Gorai.010G077900, Gorai.001G134600, Gorai.011G081900, Gorai.009G055700, Gorai.009G153000, Gorai.012G113300, Gorai.009G185000, Gorai.002G083100, Gorai.009G141600, Gorai.011G031800
